Organism: Physcomitrium patens
Source: MapMan bin assignment (MapMan store resource 542)

Genes assigned to this bin (1):
- q1xgb9|q1xgb9_phypa

MapMan bin: Cellular respiration > tricarboxylic acid cycle > succinate dehydrogenase complex > components > membrane-anchor component SDH3
Identifier: 2.3.6.1.3
Parent bin: Cellular respiration > tricarboxylic acid cycle > succinate dehydrogenase complex > components
